EMBL GEMs Chelatococcus sambhunathii DSM 18167: Other Amino Acid Metabolism
Organism: Chelatococcus sambhunathii DSM 18167
3 reactions and 2 genes.
The model file names no subsystems; reactions are grouped by the subsystem or pathway that their identifiers have in BiGG, VMH, KEGG or MetaCyc, so a group may be only a fragment of its pathway.

1. Choline dehydrogenase (CHOLD), EC 1.1.1.1
   Choline + NAD+ → Betaine aldehyde + H+ + NADH  (cytosol)
   Genes: WP_082464881.1

2. D amino acid oxidase (DALAOX), EC 1.4.3.3
   D-Alanine + H2O + O2 → Hydrogen peroxide + Ammonium + Pyruvate  (cytosol)
   Genes: WP_055458182.1

3. G glutamyltransferase (GTMLT), EC 2.3.2.2
   L-Alanine + Reduced glutathione → Cys-Gly + 5 L Glutamyl L alanine  (cytosol)

Genes: WP_082464881.1, WP_055458182.1